Regulon: LOC107431750 targets
Species: Ziziphus jujuba
Database: PlantRegMap
Method: promoter scan with the factor's binding motif, no further support

Genes with the motif in their promoter (1199):
LOC107404779, LOC107406232, LOC107423888, LOC107433328, LOC107413214, LOC107407827, LOC107416685, LOC107423952, LOC107408719, LOC107407919, LOC107418882, LOC107419844, LOC107419733, LOC107424595, LOC107435515, TRNAE-CUC, LOC107409460, LOC107420555, TRNAA-AGC, LOC107430179, LOC107408699, LOC107420705, LOC107417381, LOC107418120, LOC107426597,
LOC107409170, LOC107435183, LOC107420015, LOC107407496, LOC107431218, LOC107431780, LOC107409400, LOC107414875, LOC107433136, LOC107417157, LOC107416369, LOC107403449, LOC107416524, LOC107406332, LOC107410105, LOC107408114, LOC107406106, LOC107408036, LOC107408111, LOC107407742, LOC107407838, LOC107408603, LOC107419972, LOC107408552, LOC107409001,
LOC107409045, LOC107427993, LOC107408227, LOC107408405, LOC107409294, LOC107407612, LOC107409601, LOC107425099, LOC107407894, LOC107422344, LOC107408605, LOC107425899, LOC107409185, LOC107407441, LOC107423435, LOC107408345, LOC107414835, LOC107426067, LOC107422357, LOC107405392, LOC107427541, LOC107423454, LOC107408264, LOC107426419, LOC107418890,
LOC107415550, LOC107428731, LOC107409260, LOC107417179, LOC107428633, LOC107431623, LOC107421738, LOC107423037, LOC107404383, LOC107426036, LOC107424237, LOC107409340, LOC107408639, LOC107408472, LOC107422240, LOC107412256, LOC107409054, LOC107409725, LOC107409590, LOC107408092, LOC107428222, LOC107422356, LOC107428612, LOC107413994, LOC107407327,
LOC107425558, LOC107423875, LOC107409069, LOC107416176, LOC107423422, LOC107425010, LOC107421882, LOC107421888, LOC107410736, LOC107429603, LOC107406877, LOC107407984, LOC107407258, LOC107413434, LOC107407634, LOC107408645, LOC107422682, LOC107409486, LOC107407916, LOC107435131, LOC107415807, LOC107432414, LOC107421199, LOC107408261, LOC107408021,
LOC107432962, LOC107428067, LOC107425935, LOC107412808, LOC107435678, LOC107430623, LOC107407907, LOC107419627, LOC107406203, LOC107431315, LOC107420052, LOC107409267, LOC107422925, LOC107434315, LOC107434573, LOC107407741, LOC107415308, LOC107415152, LOC107430167, LOC107426948, LOC107407950, LOC107407975, LOC107410506, LOC107431761, LOC107408927,
LOC107408892, LOC107406328, LOC107432117, LOC107418245, LOC107406091, LOC107423714, LOC107427043, LOC107416542, LOC107418294, LOC107412951, LOC107409366, LOC107409087, LOC107419832, LOC107418978, LOC107415698, LOC107408753, LOC107426037, LOC107427786, LOC107416645, LOC107410341, LOC107430618, LOC107419487, TRNAR-CCU, LOC107403588, LOC107409095,
LOC107417161, LOC107430404, LOC107430077, LOC107408471, LOC107412356, LOC107411929, LOC107420968, LOC107418553, LOC107411641, LOC107413329, LOC107417716, LOC107426075, LOC107407245, LOC107416386, LOC107411168, LOC107409943, LOC107432807, LOC107424171, LOC107425711, LOC107410337, LOC107408101, LOC107406146, LOC107432262, LOC107406006, LOC107404559,
LOC107407626, LOC107409664, LOC107433987, LOC107425267, LOC107428397, LOC107406749, LOC107431911, LOC107429240, LOC107424522, LOC107410824, LOC107414985, LOC107425588, LOC107404553, LOC107419717, LOC107410007, LOC107408302, LOC107409371, LOC107419751, LOC107414622, LOC107431720, LOC107428642, LOC107408562, LOC107423917, LOC107415762, LOC107435090,
LOC107406368, LOC107418957, LOC107429637, LOC107407961, LOC107411020, LOC107432048, LOC107426329, LOC107435031, LOC107417655, LOC107409790, LOC107408206, LOC107406715, LOC107434887, LOC107408003, LOC107403936, LOC107420920, LOC107432110, LOC107417041, LOC107421894, LOC107419333, LOC107404334, LOC107405596, LOC107418231, LOC107406145, LOC107433086,
LOC107429468, LOC107409533, LOC107428019, LOC107411086, LOC107421491, LOC107409397, LOC107406582, LOC107406788, LOC107408499, LOC107433602, LOC107403997, LOC107434309, LOC107433998, LOC107433353, LOC107421138, LOC107408714, LOC107412876, TRNAP-AGG, LOC107408551, LOC107423068, LOC107433826, LOC107430238, LOC107407645, LOC107407326, LOC107432032,
LOC107403266, LOC107404352, LOC107418836, LOC107408391, LOC107409198, LOC107416363, LOC107408102, LOC107415450, LOC107433089, LOC107427327, LOC107421758, LOC107411879, LOC107410527, LOC107430802, LOC107408116, LOC107403580, LOC107406076, LOC107433789, LOC107430968, LOC107411135, LOC107428505, LOC107409607, LOC107417713, LOC107407494, LOC107408363,
LOC107407623, LOC107424315, LOC107409314, LOC107411079, LOC107432070, LOC107426346, LOC107427489, LOC107403439, LOC107418567, LOC107425038, LOC107408994, LOC107419779, LOC107408423, LOC107406394, LOC107407562, LOC107421039, LOC107408260, LOC107430830, LOC107406255, LOC107421201, LOC107435102, LOC107409321, LOC107410176, LOC107409003, LOC107424519,
LOC107420416, LOC107408318, LOC107428504, LOC107425136, LOC107426919, LOC107416008, LOC107426871, LOC107434410, LOC107435279, LOC107411768, LOC107415400, LOC107409189, LOC107419757, LOC107407243, LOC107434810, LOC107406692, LOC107432031, LOC107422665, LOC107414653, LOC107429695, LOC107419216, LOC107414520, LOC107417386, LOC107408717, LOC107408039,
LOC107408359, LOC107405491, LOC107408903, LOC107425019, LOC107409808, LOC107427520, LOC107430898, LOC107433375, LOC107409326, LOC107409290, LOC107412834, LOC107434470, LOC107408389, LOC107435851, LOC107407604, LOC107435383, LOC107409256, LOC107426091, LOC107406625, LOC107409672, LOC107408269, LOC107408022, LOC107423255, LOC107425701, LOC107434483,
LOC107414556, LOC107426282, LOC107404380, LOC107408919, LOC107429351, LOC107415501, LOC107422900, LOC107429181, LOC107406736, LOC107408797, LOC107416132, LOC107407063, LOC107408385, LOC107434808, LOC107407673, LOC107413590, LOC107428395, LOC107425227, LOC107408985, LOC107410924, LOC107433316, LOC107405686, LOC107420967, LOC107408584, LOC107404695,
LOC107433212, LOC107433041, LOC107403624, LOC107432280, LOC107418962, LOC107414934, LOC107409543, LOC107408566, LOC107419654, LOC107430837, LOC107412417, LOC107407828, LOC107408360, LOC107429402, LOC107406696, LOC107418490, LOC107431400, LOC107412786, LOC107408379, LOC107434970, LOC107405344, LOC107406420, LOC107422710, LOC107409390, LOC107431467,
LOC107409719, LOC107419030, LOC107410504, LOC107410145, LOC107406230, LOC107407786, LOC107424811, LOC107432654, LOC107412869, LOC107407927, LOC107411177, LOC107425246, LOC107408368, LOC107418893, LOC107403382, LOC107404186, LOC107420322, LOC107408033, LOC107415358, LOC107414750, LOC107413301, LOC107422569, LOC107430986, LOC107408632, LOC107419276,
LOC107418267, LOC107409498, LOC107414678, LOC107412687, LOC107429606, LOC107416683, LOC107410987, LOC107408619, LOC107421806, LOC107415788, LOC107419793, LOC107430535, LOC107431072, LOC107409068, LOC107405376, LOC107412287, TRNAQ-CUG, LOC107409399, LOC107409640, LOC107409646, LOC107414260, LOC107409145, LOC107408209, LOC107414998, LOC107406799,
LOC107412823, LOC107408079, LOC107414222, LOC107409583, LOC107406034, LOC107407547, LOC107413795, LOC107418496, LOC107413126, LOC107409905, LOC107410195, LOC107407244, LOC107424016, LOC107409228, LOC107418194, LOC107403282, LOC107417007, LOC107405412, LOC107410099, LOC107409428, LOC107414623, LOC107426723, LOC107403526, LOC107431691, LOC107429196,
LOC107415415, LOC107413171, LOC107412200, LOC107409455, LOC107434956, LOC107408341, LOC107433673, LOC107427631, LOC107408353, LOC107408272, LOC107426097, LOC107409222, LOC107418927, LOC107408487, LOC107422469, LOC107407681, LOC107415845, LOC107435272, LOC107418561, LOC107427864, LOC107407787, LOC107409517, LOC107403611, LOC107408684, LOC107433459,
LOC107414846, LOC107428182, LOC107405529, LOC107405953, LOC107405433, LOC107415732, LOC107408711, LOC107409306, LOC107406171, LOC107420064, LOC107405711, LOC107426227, LOC107427991, LOC107428345, LOC107408356, LOC107414258, LOC107418420, LOC107405326, LOC107417371, LOC107409273, LOC107429725, LOC107409194, LOC107403904, LOC107425934, LOC107409647,
LOC107426741, LOC107416255, LOC107408038, LOC107407246, LOC107404800, LOC107423671, LOC107423957, LOC107431355, LOC107408446, LOC107431115, LOC107417910, LOC107412339, LOC107409289, LOC107410733, LOC107409796, LOC107419360, LOC107416692, LOC107409133, LOC107407635, LOC107411261, LOC107430434, LOC107425939, LOC107419006, LOC107430311, LOC107407952,
LOC107409119, LOC107407251, LOC107408475, LOC107409677, LOC107407856, LOC107413317, LOC107403587, LOC107408322, LOC107409795, LOC107408627, LOC107409248, LOC107404543, LOC107413251, LOC107414692, LOC107409387, LOC107428220, LOC107431861, LOC107419065, LOC107408334, LOC107419567, LOC107431121, LOC107412021, LOC107420172, LOC107433887, LOC107429707,
LOC107426680, LOC107435635, LOC107420973, LOC107409443, LOC107430153, LOC107416156, LOC107408422, LOC107408307, LOC107408587, LOC107435392, LOC107430840, LOC107423586, LOC107418035, LOC107428112, LOC107417682, LOC107406676, LOC107410218, LOC107427797, LOC107407903, LOC107420490, LOC107421213, LOC107429559, LOC107432357, LOC107410537, LOC107423177,
LOC107412836, LOC107420447, LOC107421343, LOC107427724, LOC107421770, LOC107416046, LOC107416005, LOC107419127, LOC107423066, LOC107408573, LOC107434716, LOC107407549, LOC107423961, LOC107416166, LOC107409196, LOC107407734, LOC107421079, LOC107426856, LOC107408277, LOC107403421, TRNAS-CGA, TRNAE-UUC, LOC107429936, LOC107409743, LOC107407582,
LOC107407356, LOC107409243, LOC107411173, LOC107415462, LOC107409675, LOC107405747, LOC107422908, LOC107428122, LOC107409027, LOC107429825, LOC107412235, LOC107426590, LOC107407644, LOC107408304, LOC107420932, LOC107413729, LOC107408308, LOC107408710, LOC107420291, LOC107405525, LOC107403668, LOC107428307, LOC107408127, LOC107404321, LOC107424718,
LOC107410356, LOC107407804, LOC107407425, LOC107407533, LOC107413123, LOC107409171, LOC107408113, LOC107420730, LOC107409395, LOC107408340, LOC107435718, LOC107404027, LOC107407370, LOC107434495, LOC107435193, LOC107412371, LOC107420717, LOC107434857, LOC107416877, LOC107420966, LOC107431785, LOC107404557, LOC107408826, LOC107408049, LOC107408295,
LOC107419369, LOC107430873, LOC107407906, LOC107412602, LOC107433523, LOC107408888, LOC107424613, LOC107409082, LOC107408670, LOC107425317, LOC107409549, LOC107420593, LOC107433302, LOC107406760, LOC107418904, LOC107431768, LOC107419960, LOC107408986, LOC107433358, LOC107409050, LOC107409067, LOC107408393, LOC107428321, LOC107415075, LOC107415064,
LOC107409336, LOC107407596, LOC107407947, LOC107407527, LOC107408458, LOC107434588, LOC107420741, LOC107418020, LOC107409464, LOC107415153, LOC107410826, LOC107408866, LOC107406663, LOC107428369, LOC107408484, LOC107409150, LOC107408978, LOC107407858, LOC107404101, LOC107408321, LOC107407428, LOC107420520, LOC107424796, LOC107410576, LOC107430316,
LOC107434346, LOC107412206, LOC107408364, LOC107428324, LOC107429174, LOC107407609, LOC107423987, LOC107435249, LOC107407833, LOC107424059, LOC107409135, LOC107408140, LOC107412649, LOC107432086, LOC107426749, LOC107421551, LOC107428960, LOC107408421, LOC107422166, LOC107408060, LOC107408091, LOC107409251, LOC107419593, LOC107431363, LOC107413506,
LOC107408613, LOC107433029, LOC107407902, LOC107415645, LOC107424724, LOC107408190, LOC107408420, LOC107408266, LOC107409300, LOC107424713, LOC107417458, LOC107408037, LOC107415327, LOC107408973, LOC107428125, LOC107408685, LOC107424925, LOC107416362, LOC107417781, LOC107413735, LOC107417613, LOC107408237, LOC107408164, LOC107407953, LOC107406925,
LOC107426881, LOC107426623, LOC107409151, LOC107408830, LOC107403430, LOC107405605, LOC107412566, LOC107430079, LOC107432006, LOC107424124, LOC107429827, LOC107409231, LOC107409690, LOC107424982, LOC107408141, LOC107430449, LOC107413105, LOC107428387, LOC107430761, LOC107407625, LOC107407726, LOC107403362, LOC107410681, LOC107414315, LOC107433327,
LOC107409515, LOC107408918, LOC107413068, LOC107429838, LOC107426351, LOC107407526, LOC107429383, LOC107403691, LOC107431797, LOC107426233, LOC107416953, LOC107420954, LOC107409134, LOC107419774, LOC107406471, LOC107412712, LOC107407120, LOC107427782, LOC107412455, LOC107409421, LOC107415781, LOC107430448, LOC107431632, LOC107414913, LOC107434246,
LOC107409111, LOC107431371, LOC107409623, LOC107413163, LOC107405778, LOC107428385, LOC107426029, LOC107418815, LOC107406131, LOC107410219, LOC107430373, LOC107420696, LOC107409377, LOC107415825, LOC107408972, LOC107415193, LOC107430792, LOC107415060, LOC107428972, LOC107416555, LOC107414706, LOC107404630, LOC107408075, LOC107406602, LOC107421318,
LOC107434467, LOC107415800, LOC107432914, LOC107415583, LOC107426062, LOC107408457, LOC107406753, LOC107405430, LOC107409706, LOC107411500, LOC107410336, LOC107425973, LOC107435283, LOC107408073, LOC107408679, LOC107417548, LOC107429692, LOC107409329, LOC107428303, LOC107430394, LOC107408854, LOC107432091, LOC107414153, LOC107409924, LOC107403943,
LOC107404225, LOC107421830, LOC107415263, LOC107428426, LOC107432298, LOC107404115, LOC107416747, LOC107409055, LOC107409449, LOC107430212, LOC107407354, LOC107417509, LOC107434367, LOC107421844, LOC107417924, LOC107414695, LOC107408226, LOC107434349, LOC107425994, LOC107408702, LOC107414402, LOC107434869, LOC107421013, LOC107407760, LOC107405905,
LOC107408390, LOC107428584, LOC107408438, LOC107435436, LOC107408429, LOC107426384, LOC107408395, LOC107425888, LOC107413342, LOC107422034, LOC107418025, LOC107408236, LOC107403424, LOC107416093, LOC107409025, TRNAS-GCU, LOC107405680, LOC107423710, LOC107416602, LOC107408538, LOC107420873, LOC107414320, LOC107418321, LOC107417921, LOC107433076,
LOC107408044, LOC107405903, LOC107434429, LOC107411609, LOC107411347, LOC107409962, LOC107421701, LOC107415703, LOC107426745, LOC107432217, LOC107426770, LOC107407757, LOC107423742, LOC107407849, LOC107410518, LOC107428834, LOC107414371, LOC107406958, LOC107409086, LOC107420957, LOC107420866, LOC107416048, LOC107420263, LOC107423510, LOC107429705,
LOC107429585, LOC107432374, LOC107408829, LOC107403537, LOC107427823, LOC107409507, LOC107415371, LOC107413210, LOC107430478, LOC107409383, LOC107419636, LOC107427957, LOC107409463, LOC107405768, LOC107406910, LOC107408933, LOC107408200, LOC107406751, LOC107418100, LOC107409875, LOC107408335, LOC107419931, LOC107408319, LOC107434031, LOC107405316,
LOC107417308, LOC107417376, LOC107409365, LOC107435456, LOC107421876, LOC107422255, LOC107409569, LOC107416937, LOC107408383, LOC107408228, LOC107435940, LOC107404595, LOC107411136, LOC107408032, TRNAR-CCG, LOC107420901, LOC107403749, LOC107405139, LOC107430966, LOC107424889, LOC107408061, LOC107423996, LOC107420418, LOC107407918, LOC107409209,
LOC107414048, LOC107434472, LOC107404758, LOC107428172, LOC107415123, LOC107406516, LOC107406919, LOC107408536, LOC107405669, LOC107407257, LOC107409238, LOC107417135, LOC107408470, LOC107409967, LOC107410362, LOC107426855, TRNAL-AAG, LOC107429641, LOC107408415, LOC107431401, LOC107432141, LOC107408796, LOC107418062, LOC107408355, LOC107408682,
LOC107418782, LOC107408900, LOC107428338, LOC107409616, LOC107414668, LOC107410066, LOC107426221, LOC107408737, LOC107415035, LOC107408893, LOC107409501, LOC107433366, LOC107424903, LOC107420126, LOC107429017, LOC107416066, LOC107411321, LOC107406915, LOC107409563, LOC107412543, LOC107421046, LOC107407188, LOC107405635, LOC107412914, LOC107414289,
LOC107414458, LOC107427099, LOC107408125, LOC107404970, LOC107429370, LOC107408354, LOC107434997, LOC107432230, LOC107423853, LOC107434447, LOC107425271, LOC107408406, LOC107408263, LOC107421623, LOC107435140, LOC107425583, LOC107420062, LOC107408210, LOC107425732, LOC107408244, LOC107429834, LOC107409698, LOC107431989, LOC107419301, LOC107407620,
LOC107433599, LOC107417555, LOC107419303, LOC107404123, LOC107407555, LOC107410455, LOC107408045, LOC107431231, LOC107420168, LOC107428699, LOC107429631, LOC107405755, LOC107409038, LOC107407972, TRNAR-UCU, LOC107405388, LOC107408357, LOC107422216, LOC107408842, LOC107431801, LOC107412715, LOC107408081, LOC107408366, LOC107409114, LOC107414925,
LOC107409311, LOC107404235, LOC107406432, LOC107416541, LOC107405186, LOC107422626, LOC107416413, LOC107406814, LOC107421273, LOC107415637, LOC107409213, LOC107419128, LOC107408744, TRNAA-CGC, LOC107416323, LOC107408668, LOC107404094, LOC107407475, LOC107408369, LOC107409139, LOC107418232, LOC107434829, LOC107420408, LOC107421200, LOC107420542,
LOC107429247, LOC107408626, LOC107413529, LOC107408506, LOC107409568, LOC107405403, LOC107407195, LOC107409949, LOC107421769, LOC107416636, LOC107434062, LOC107424949, LOC107409803, LOC107427942, LOC107408704, LOC107431410, LOC107428583, LOC107409128, LOC107407857, LOC107408825, LOC107423548, LOC107409686, LOC107421785, LOC107409458, LOC107408430,
LOC107426662, LOC107431714, LOC107417545, LOC107408296, LOC107435928, LOC107427488, LOC107431403, LOC107407904, LOC107423002, LOC107408053, LOC107407548, LOC107411623, LOC107408652, LOC107409662, LOC107403463, LOC107412902, LOC107408648, LOC107425452, LOC107413203, LOC107426665, LOC107406272, LOC107408270, LOC107408184, LOC107426849
